A KEGG organism pathway
Organism: Aeromonas hydrophila MX16A (Prokaryotes > Bacteria > other Gammaproteobacteria > Aeromonas)
Genes are placed on KEGG's reference pathway by orthology. The organism may not use every step.

[Reaction sequence 1 (genes listed for only part of it)]
1. D-Glucose 1-phosphate => UDP-glucose. UTP + D-Glucose 1-phosphate <=> Diphosphate + UDP-glucose (R00289, EC 2.7.7.9). Catalysed by UTP--glucose-1-phosphate uridylyltransferase: BOQ57_18135.
2. UDP-glucose => Amylose. Reaction R00292. No gene is listed for this step.
3. From the substrate of step 1: D-Glucose 1-phosphate => ADP-glucose. ATP + D-Glucose 1-phosphate <=> Diphosphate + ADP-glucose (R00948, EC 2.7.7.27). Catalysed by glucose-1-phosphate adenylyltransferase: BOQ57_12715, BOQ57_14075, BOQ57_19855.
4. ADP-glucose => Amylose. ADP-glucose + Amylose <=> ADP + Amylose (R02421, EC 2.4.1.21). Catalysed by starch synthase: BOQ57_19860.
5. Amylose <=> Starch (R02110, EC 2.4.1.18). Catalysed by 1,4-alpha-glucan branching enzyme: BOQ57_18870.

[Reaction sequence 2]
1. Starch => D-Glucose 1-phosphate. Starch + Orthophosphate <=> Amylose + D-Glucose 1-phosphate (R02111, EC 2.4.1.1). Catalysed by glycogen phosphorylase: BOQ57_10120; 4-alpha-glucanotransferase: BOQ57_18875.
2. D-Glucose 1-phosphate <=> D-Glucose 6-phosphate (R08639, EC 5.4.2.2). Catalysed by phosphoglucomutase: BOQ57_07440.

[Further reactions]
Starch => Maltodextrin. Starch + n H2O <=> (n+1) Maltodextrin (R11261, EC 3.2.1.68). Catalysed by isoamylase: BOQ57_10295, BOQ57_18865.
D-Glucose => D-Glucose 6-phosphate. ATP + D-Glucose <=> ADP + D-Glucose 6-phosphate (R00299, EC 2.7.1.2). Catalysed by glucokinase: BOQ57_06575.
D-Glucose 6-phosphate <=> D-Fructose 6-phosphate (R00771, EC 5.3.1.9). Catalysed by glucose-6-phosphate isomerase, archaeal: BOQ57_10540.
alpha,alpha'-Trehalose 6-phosphate => D-Glucose + D-Glucose 6-phosphate. H2O + alpha,alpha'-Trehalose 6-phosphate <=> D-Glucose + D-Glucose 6-phosphate (R00837, EC 3.2.1.122, 3.2.1.93). Catalysed by trehalose-6-phosphate hydrolase: BOQ57_19955; maltose-6'-phosphate glucosidase: BOQ57_00415.
alpha,alpha-Trehalose => alpha,alpha'-Trehalose 6-phosphate. alpha,alpha-Trehalose + Protein N(pi)-phospho-L-histidine <=> alpha,alpha'-Trehalose 6-phosphate + Protein histidine (R02780, EC 2.7.1.201). Catalysed by sugar PTS system EIIA component: BOQ57_15585; trehalose PTS system EIIBC or EIIBCA component: BOQ57_19960.
Cellobiose => D-Glucose. Cellobiose + H2O <=> 2 D-Glucose (R00306, EC 3.2.1.21). Catalysed by beta-glucosidase: BOQ57_13780.
6-Phospho-beta-D-glucosyl-(1,4)-D-glucose => D-Glucose 6-phosphate + D-Glucose. 6-Phospho-beta-D-glucosyl-(1,4)-D-glucose + H2O <=> D-Glucose + D-Glucose 6-phosphate (R00839, EC 3.2.1.86). Catalysed by 6-phospho-beta-glucosidase: BOQ57_12180.
Cellodextrin => Cellobiose + D-Glucose. Cellodextrin + (n-2) H2O <=> (n-2) D-Glucose + Cellobiose (R02887, EC 3.2.1.21). Catalysed by beta-glucosidase: BOQ57_13780.
Starch <=> Dextrin + Maltose (R02112, EC 3.2.1.1, 3.2.1.133). Catalysed by alpha-amylase: BOQ57_04145, BOQ57_05905, BOQ57_06335; cyclomaltodextrinase / maltogenic alpha-amylase / neopullulanase: BOQ57_02400.
Maltose => D-Glucose. Maltose + H2O <=> 2 D-Glucose (R00028, EC 3.2.1.20). Catalysed by alpha-glucosidase: BOQ57_21620.
Maltose => Maltose 6'-phosphate. Protein N(pi)-phospho-L-histidine + Maltose <=> Protein histidine + Maltose 6'-phosphate (R04111, EC 2.7.1.208). Catalysed by alpha-glucoside PTS system EIICB component: BOQ57_00420; sugar PTS system EIIA component: BOQ57_15585; maltose/glucose PTS system EIICB component: BOQ57_06975.
Maltose 6'-phosphate => D-Glucose + D-Glucose 6-phosphate. H2O + Maltose 6'-phosphate <=> D-Glucose + D-Glucose 6-phosphate (R00838, EC 3.2.1.122). Catalysed by maltose-6'-phosphate glucosidase: BOQ57_00415.
Maltose => D-Glucose + Amylose. Amylose + n D-Glucose <=> n Maltose (R05196, EC 2.4.1.25). Catalysed by 4-alpha-glucanotransferase: BOQ57_18875.
Cyclomaltodextrin => Maltodextrin. Cyclomaltodextrin + H2O <=> Maltodextrin (R03122, EC 3.2.1.54). Catalysed by cyclomaltodextrinase / maltogenic alpha-amylase / neopullulanase: BOQ57_02400.
Maltodextrin => Maltose. Maltodextrin + H2O <=> Maltose (R11262, EC 3.2.1.1, 3.2.1.133). Catalysed by alpha-amylase: BOQ57_04145, BOQ57_05905, BOQ57_06335; cyclomaltodextrinase / maltogenic alpha-amylase / neopullulanase: BOQ57_02400.
Sucrose => D-Glucose + D-Fructose. Sucrose + H2O <=> D-Fructose + D-Glucose (R00801, EC 3.2.1.20, 3.2.1.26). Catalysed by alpha-glucosidase: BOQ57_21620; beta-fructofuranosidase: BOQ57_15265.
D-Fructose => D-Fructose 6-phosphate. ATP + D-Fructose <=> ADP + D-Fructose 6-phosphate (R00760, EC 2.7.1.4). Catalysed by fructokinase: BOQ57_03855, BOQ57_15275.
Sucrose => Sucrose 6-phosphate. Sucrose + Protein N(pi)-phospho-L-histidine <=> Sucrose 6-phosphate + Protein histidine (R00811, EC 2.7.1.211). Catalysed by sucrose PTS system EIIBCA or EIIBC component: BOQ57_15270.
Sucrose 6-phosphate => D-Fructose + D-Glucose 6-phosphate. Sucrose 6-phosphate + H2O <=> D-Fructose + D-Glucose 6-phosphate (R03921, EC 3.2.1.26). Catalysed by beta-fructofuranosidase: BOQ57_15265.
beta-D-Glucoside => D-Glucose. beta-D-Glucoside + H2O <=> D-Glucose + ROH (R03527, EC 3.2.1.21). Catalysed by beta-glucosidase: BOQ57_13780.

This pathway is Starch and sucrose metabolism - Aeromonas hydrophila MX16A.
KEGG pathway aaj00500
Class: Metabolism > Carbohydrate metabolism

[Modules complete in this genome]
Glycogen biosynthesis, glucose-1P => glycogen/starch (M00854)
